Organism: Roseococcus microcysteis NIBR12, genome GCF_014764365.1 (Alphaproteobacteria); 7 of 9 orthologous groups of one pathway present.

- SecA, Preprotein translocase subunit SecA (COG0653): ICW72_RS11945 (WP_191082908.1, 909 aa)
- SecB, Preprotein translocase subunit SecB (COG1952): ICW72_RS05470 (WP_191085295.1, 166 aa)
- SecE, Preprotein translocase subunit SecE (COG0690): ICW72_RS17845 (WP_184385281.1, 63 aa)
- SecG, Protein translocase subunit SecG (COG1314): ICW72_RS13975 (WP_191083269.1, 103 aa)
- SecY, Preprotein translocase subunit SecY (COG0201): ICW72_RS18010 (WP_191083936.1, 451 aa)
- Srp, Signal recognition particle GTPase Srp/Ffh (COG0541): ICW72_RS07805 (WP_191086177.1, 456 aa)
- FtsY, Signal recognition particle GTPase FtsY (COG0552): ICW72_RS15780 (WP_191083585.1, 388 aa)
Not found in this genome: YidC (COG0706), Oxa1 (COG1422)

Pathway or system: Sec pathway.
